EMBL GEMs Sporolactobacillus terrae DSM 11697, a genome-scale metabolic model of Sporolactobacillus terrae DSM 11697: subsystems with one or two reactions
The model file names no subsystems; reactions are grouped by the subsystem or pathway that their identifiers have in BiGG, VMH, KEGG or MetaCyc, so a group may be only a fragment of its pathway.

- 2-Oxoglutarate + H+ + Isochorismate => 2-Succinyl-6-hydroxy-2,4-cyclohexadiene-1-carboxylate + CO2 + Pyruvate in the cytosol. 2 succinyl 6 hydroxy 2 4 cyclohexadiene 1 carboxylate synthase (EC 2.2.1.9, 2.5.1.64, 4.1.1.71), encoded by WP_028975538.1.
Subsystem: Ubiquinone and other terpenoid-quinone biosynthesis

- 4-Aminobutanal + H2O + Nicotinamide adenine dinucleotide phosphate => 4-Aminobutanoate + 2 H+ + Nicotinamide adenine dinucleotide phosphate - reduced in the cytosol. 4-Aminobutyraldehyde:NAD+ oxidoreductase (EC 1.2.1.3), no gene assigned.
Subsystem: Urea cycle and metabolism of amino groups

- (S)-2-Acetolactate + H+ => CO2 + R Acetoin in the cytosol. Acetolactate decarboxylase (EC 4.1.1.5), encoded by WP_081788041.1.
Subsystem: Carbohydrate Metabolism

- Coenzyme A + H2O => 2 H+ + Pantetheine 4'-phosphate + Adenosine 3',5'-bisphosphate in the cytosol. Acyl Carrier Protein Synthase (EC 3.6.1.-), encoded by WP_028977113.1.
- D-4'-Phosphopantothenate + CTP + L-Cysteine => N-((R)-4-Phosphopantothenoyl)-L-cysteine + CDP + H+ + Phosphate in the cytosol. Phosphopantothenate-cysteine ligase (EC 6.3.2.5), encoded by WP_028977913.1.
Subsystem: Vitamins and Cofactor Biosynthesis

- Acetyl phosphate + H2O => Acetate + H+ + Phosphate in the cytosol. Acylphosphatase (2) (EC 3.6.1.7), encoded by WP_028976744.1.
Subsystem: Pyruvate Met

- 5-amino-1-(5-phospho-D-ribosyl)imidazole + ATP + CO2 + H2O => 5-amino-1-(5-phospho-D-ribosyl)imidazole-4-carboxylate + ADP + 2 H+ + Phosphate in the cytosol. Phosphoribosylaminoimidazole carboxylase  ATP dependent, encoded by WP_010024451.1 and WP_028976606.1.
Subsystem: Purine metabolism (De novo)

- 2-Oxoglutarate + D-Alanine <=> D-Glutamate + Pyruvate in the cytosol. D-alanine transaminase (EC 2.6.1.21), encoded by WP_028977681.1.
Subsystem: Stickland Reaction

- D-Glyceraldehyde + H+ + Nicotinamide adenine dinucleotide phosphate - reduced => Glycerol + Nicotinamide adenine dinucleotide phosphate in the cytosol. Alcohol dehydrogenase  glycerol  NADP (EC 1.1.1.72), encoded by WP_028975893.1 or WP_028977617.1.
- ATP + Dihydroxyacetone => ADP + Dihydroxyacetone phosphate + H+ in the cytosol. Dihydroxyacetone kinase (EC 2.7.1.29), encoded by WP_028975682.1 or WP_028977092.1.
Subsystem: Glycerolipid metabolism

- ATP [cytosol] + H2O [cytosol] + L-Arginine [extracellular space] => ADP [cytosol] + L-Arginine [cytosol] + H+ [cytosol] + Phosphate [cytosol]. L-arginine transport via ABC system (EC 3.6.3.21), encoded by WP_028978047.1 and WP_028978048.1 and WP_028978049.1.
- ATP [cytosol] + H2O [cytosol] + L-Lysine [extracellular space] => ADP [cytosol] + H+ [cytosol] + L-Lysine [cytosol] + Phosphate [cytosol]. L-lysine transport via ABC system (EC 3.6.3.21), encoded by WP_028976158.1.
Subsystem: ATP-driven transport

- Betaine aldehyde + H2O + Nicotinamide adenine dinucleotide phosphate => Glycine betaine + 2 H+ + Nicotinamide adenine dinucleotide phosphate - reduced in the cytosol. Betaine-aldehyde dehydrogenase (EC 1.2.1.8), no gene assigned.
- H2O + Choline sulfate => Choline + H+ + Sulfate in the cytosol. CHOLINE-SULFATASE-RXN (EC 3.1.6.6), encoded by WP_037562903.1.
Subsystem: Alternate Carbon and Nitrogen source, Amines and Polyamines Metabolism

- H2O + Nicotinamide adenine dinucleotide + Benzaldehyde => 2 H+ + Nicotinamide adenine dinucleotide - reduced + Benzoate in the cytosol. Benzaldehyde dehydrogenase (EC 1.2.1.29), encoded by WP_028975522.1.
- H2O + Nicotinamide adenine dinucleotide + 4-Hydroxybenzaldehyde => 4-Hydroxybenzoate + 2 H+ + Nicotinamide adenine dinucleotide - reduced in the cytosol. VNDH 2 (EC 1.2.1.64), encoded by WP_028975522.1.
Subsystem: Aromatic Compound degradation

- O2 + Catechol => 2-Hydroxymuconate semialdehyde in the cytosol. Catechol 2 3 dioxygenase (EC 1.13.11.2), no gene assigned.
- H2O + 2-Hydroxymuconate semialdehyde => Formate + 2 H+ + 2-Oxopent-4-enoate in the cytosol. 2 hydroxymuconic semi aldehyde (EC 3.7.1.9), encoded by WP_028976932.1.
Subsystem: Aromatic Compounds Degradation, Toluene Pathway

- Choline + Nicotinamide adenine dinucleotide => Betaine aldehyde + H+ + Nicotinamide adenine dinucleotide - reduced in the cytosol. Choline dehydrogenase (EC 1.1.1.1), encoded by WP_028975811.1.
Subsystem: Other Amino Acid Metabolism

- Choline + Flavin adenine dinucleotide oxidized => Betaine aldehyde + Flavin adenine dinucleotide reduced in the cytosol. Choline dehydrogenase  FAD dependent (EC 1.1.99.1), encoded by WP_028975811.1.
Subsystem: Other function

- Dihydroneopterin => Glycolaldehyde + 2 Amino 4 hydroxy 6 hydroxymethyl 7 8 dihydropteridine in the cytosol. Dihydroneopterin aldolase, encoded by WP_028977196.1.
- 4-Aminobenzoate + 2 Amino 4 hydroxy 6 hydroxymethyl 7 8 dihydropteridine => Dihydropteroate + H2O in the cytosol. Dihydropteroate synthase, encoded by WP_028977197.1.
Subsystem: Folate biosynthesis

- (S)-Dihydroorotate + Menaquinone 6 <=> Orotate + Menaquinol 6 in the cytosol. DHORD3 (EC 1.3.3.1), no gene assigned.
Subsystem: UTP/CTP de novo Synthesis

- GTP + 3 H2O => Formate + 2 H+ + Diphosphate + 2 5 Diamino 6 hydroxy 4 5 phosphoribosylamino pyrimidine in the cytosol. GTP cyclohydrolase II, encoded by WP_010023752.1.
- H+ + H2O + 2 5 Diamino 6 hydroxy 4 5 phosphoribosylamino pyrimidine => 5-Amino-6-(5'-phosphoribosylamino)uracil + Ammonium in the cytosol. Diaminohydroxyphosphoribosylaminopyrimidine deaminase, encoded by WP_028976552.1.
Subsystem: Riboflavin metabolism

- Farnesyl diphosphate + 7 Isopentenyl diphosphate => 7 Diphosphate + All trans Decaprenyl diphosphate in the cytosol. Decaprenyl synthase (EC 2.5.1.91), no gene assigned.
- Isopentenyl diphosphate + All trans Decaprenyl diphosphate => Diphosphate + Undecaprenyl diphosphate in the cytosol. Undecaprenyl-diphosphate synthase, encoded by WP_028977268.1.
Subsystem: Polyprenyl Metabolism

- Dodecanoyl-ACP (n-C12:0ACP) + 2 H+ + Malonyl-[acyl-carrier protein] + Nicotinamide adenine dinucleotide phosphate - reduced => Acyl carrier protein + CO2 + H2O + Nicotinamide adenine dinucleotide phosphate + Cis-tetradec-7-enoyl-[acyl-carrier protein] (n-C14:1) in the cytosol. Fatty acid biosynthesis (n-C14:1), no gene assigned.
Subsystem: Fatty acid synthesis

- O2 + Butanesulfonate + Flavin mononucleotide reduced => Butanal + FMN + H+ + H2O + Sulfite in the cytosol. FMN dependent monooxygenase  butanesulfonate, no gene assigned.
Subsystem: Phosphate and sulfur

- 2 Fe3+ [extracellular space] + Ubiquinol [cytosol] => 2 Fe2+ [extracellular space] + 2 H+ [extracellular space] + Ubiquinone [cytosol]. Quinon:iron(III) oxidoreductase, no gene assigned.
- 2 H2 + Nicotinamide adenine dinucleotide phosphate + Ferredoxin (oxidized form 4:2) <=> 3 H+ + Nicotinamide adenine dinucleotide phosphate - reduced + Ferredoxin (reduced form 4:2) in the cytosol. Ferredoxin NADPH linked hydrogenase, no gene assigned.
Subsystem: Energy Metabolism

- Glycine + H+ + Lipoylprotein => CO2 + S Aminomethyldihydrolipoylprotein in the cytosol. Glycine-cleavage complex (EC 1.4.4.2), encoded by WP_028976422.1 and WP_028976423.1.
Subsystem: Glycine, serine and threonine metabolism

- 5,6,7,8-Tetrahydrofolate + S Aminomethyldihydrolipoylprotein => 5,10-Methylenetetrahydrofolate + Ammonium + Dihydrolipolprotein in the cytosol. Glycine cleavage complex (EC 2.1.2.10), encoded by WP_028976424.1.
Subsystem: One carbon pool by folate

- ATP + (R)-Glycerate => 3-Phospho-D-glycerate + ADP + H+ in the cytosol. Glycerate kinase (EC 2.7.1.31), encoded by WP_028978151.1.
- Glyoxylate + H+ + Nicotinamide adenine dinucleotide - reduced => Glycolate + Nicotinamide adenine dinucleotide in the cytosol. Glycolate dehydrogenase (NAD) (EC 1.1.1.79), encoded by WP_028977792.1.
Subsystem: Glyoxylate Metabolism

- Glycolate + O2 => Glyoxylate + Hydrogen peroxide in the cytosol. Glycolate oxidase (EC 1.1.3.15), encoded by WP_028977626.1.
Subsystem: Glyoxylate and dicarboxylate metabolism

- 2 Reduced glutathione + Hydrogen peroxide => Oxidized glutathione + 2 H2O in the cytosol. Glutathione peridoxase (EC 1.11.1.9), encoded by WP_028977580.1.
Subsystem: Glutathione metabolism

- 2 H+ + Nicotinamide adenine dinucleotide - reduced + Hydroxylamine => H2O + Nicotinamide adenine dinucleotide + Ammonium in the cytosol. Hydroxylamine reductase (EC 1.7.99.1), encoded by WP_028976919.1.
Subsystem: Nitrite metabolism

- D-Glucose 6-phosphate => 1D-myo-Inositol 1-phosphate in the cytosol. Myo Inositol 1 phosphate synthase (EC 5.5.1.4), no gene assigned.
Subsystem: Inositol phosphate metabolism

- Nicotinamide adenine dinucleotide + D-Mannitol => D-Fructose + H+ + Nicotinamide adenine dinucleotide - reduced in the cytosol. Mannitol dehydrogenase (fructose) (EC 1.1.1.67), encoded by WP_028976656.1.
- Nicotinamide adenine dinucleotide + D-Mannitol <=> H+ + D-Mannose + Nicotinamide adenine dinucleotide - reduced in the cytosol. Mannitol dehydrogenase (EC 1.1.1.255), encoded by WP_028976656.1.
Subsystem: Mannitol Metabolism

- H+ + Nicotinamide adenine dinucleotide phosphate - reduced + Menaquinone 6 => Nicotinamide adenine dinucleotide phosphate + Menaquinol 6 in the cytosol. NADPHQR, encoded by WP_028976572.1.
Subsystem: Respiratory chain

- H+ + Nicotinate + 5-Phospho-alpha-D-ribose 1-diphosphate => Nicotinate D-ribonucleotide + Diphosphate in the cytosol. NAPRTase (EC 2.4.2.11), encoded by WP_028976477.1.
Subsystem: Nicotinate and nicotinamide metabolism

- H+ + Ammonia <=> Ammonium in the cytosol. Ammomnium proton dissociation, spontaneous (no gene).
Subsystem: Other

- ATP + H2O => ADP + H+ + Phosphate in the cytosol. Nucleoside-triphosphatase (ATP) (EC 3.6.4.9), encoded by WP_028976764.1 or WP_028977201.1 or WP_028977919.1.
- ATP + H2O => ADP + H+ + Phosphate in the cytosol. ATP maintenance requirement (EC 3.6.1.15, 3.6.1.3, 3.6.1.5), spontaneous (no gene).
Subsystem: Biomass and maintenance functions

- 5 H+ + Nitrite + 2 Ferredoxin (reduced form 4:2) => H2O + 2 Ferredoxin (oxidized form 4:2) + Hydroxylamine in the cytosol. Nitrite Reductase (hydroxylamine forming), no gene assigned.
Subsystem: Nitrate Reduction Pathway

- ATP + Bicarbonate + Pyruvate => ADP + H+ + Oxaloacetate + Phosphate in the cytosol. Pyruvate carboxylase (EC 6.4.1.1), encoded by WP_028977852.1.
- Nicotinamide adenine dinucleotide + Dihydrolipoamide => H+ + Nicotinamide adenine dinucleotide - reduced + Lipoamide in the cytosol. Pyruvate dehydrogenase (dihydrolipoamide dehydrogenase) reversible (EC 1.8.1.4), encoded by WP_028977845.1.
Subsystem: TCA cycle

- H+ + Pyruvate + Lipoamide => CO2 + S-Acetyldihydrolipoamide in the cytosol. Pyruvate dehydrogenase (lipoamide) (EC 1.2.4.1), no gene assigned.
- Coenzyme A + S-Acetyldihydrolipoamide <=> Acetyl-CoA + Dihydrolipoamide in the cytosol. Pyruvate dehydrogenase (dihydrolipoamide) reversible (EC 2.3.1.12), no gene assigned.
Subsystem: Gluconeogenesis

- ATP + Diphosphate => ADP + Inorganic triphosphate in the cytosol. Polyphosphate kinase, encoded by WP_028976014.1 or WP_028978029.1.
- ATP + Phosphate => ADP + Diphosphate in the cytosol. Polyphosphate kinase, encoded by WP_028978029.1.
Subsystem: Respiration

- H2O + Raffinose => D-Fructose + Melibiose in the cytosol. Raffinose hydrolyzing enzyme (EC 3.2.1.26), encoded by WP_028977507.1.
Subsystem: Raffinose Metabolism

- H2O + Raffinose => D-Fructose + Melibiose in the periplasm. Raffinose hydrolase (EC 3.2.1.26), encoded by WP_028977507.1.
Subsystem: Alternate Carbon source

- Nicotinamide adenine dinucleotide + D-Sorbitol => D-Fructose + H+ + Nicotinamide adenine dinucleotide - reduced in the cytosol. D sorbitol dehydrogenase  D fructose producing (EC 1.1.1.15), encoded by WP_028976656.1.
Subsystem: Fructose and mannose metabolism

- H+ [extracellular space] + D-Sorbitol [extracellular space] => H+ [cytosol] + D-Sorbitol [cytosol]. D sorbitol transport in via proton symport, no gene assigned.
Subsystem: Secondary transporters

- H+ + Nicotinamide adenine dinucleotide phosphate - reduced + Succinyl-CoA <=> Coenzyme A + Nicotinamide adenine dinucleotide phosphate + Succinic semialdehyde in the cytosol. Succinyl-coA reductase (NADPH) (EC 1.2.1.76), encoded by WP_028977085.1.
Subsystem: Oxidoreduction of electron transfer metabolites

- Succinate [cytosol] + Fumarate [extracellular space] <=> Fumarate [cytosol] + Succinate [extracellular space]. Succinate:fumarate antiporter, no gene assigned.
Subsystem: FUM transport

- DTDP-L-rhamnose + Nicotinamide adenine dinucleotide phosphate <=> DTDP-4-dehydro-6-deoxy-L-mannose + H+ + Nicotinamide adenine dinucleotide phosphate - reduced in the cytosol. DTDP-4-dehydrorhamnose reductase (EC 1.1.1.133), no gene assigned.
Subsystem: Lipopolysaccharide biosynthesis

- Hydrogen peroxide + Reduced thioredoxin => 2 H2O + Oxidized thioredoxin in the cytosol. Hydrogen peroxide reductase (thioredoxin) (EC 1.11.1.16), encoded by WP_028976831.1 and WP_028977115.1.
Subsystem: Cofactor and Prosthetic Group Metabolism

- L-Allo-threonine => Acetaldehyde + Glycine in the cytosol. L-allo-Threonine Aldolase (EC 4.1.2.5), no gene assigned.
- L-Threonine => Acetaldehyde + Glycine in the cytosol. Threonine aldolase (EC 4.1.2.5), encoded by WP_028975835.1.
Subsystem: Glycine, serine, alanine, and threonine metabolism

- H2O + Thiamin => 4-Amino-5-hydroxymethyl-2-methylpyrimidine + 4-Methyl-5-(2-hydroxyethyl)-thiazole + H+ in the cytosol. Thiaminase (EC 3.5.99.2), encoded by WP_028976500.1.
Subsystem: Thiamine metabolism

- 2-Oxoglutarate + L-Tryptophan <=> L-Glutamate + Indolepyruvate in the cytosol. Tryptophan transaminase (EC 2.6.1.27), encoded by WP_028976924.1 or WP_028976967.1 or WP_028976968.1 or WP_028977145.1.
Subsystem: Tryptophan metabolism

- ATP [cytosol] + H2O [cytosol] + Urea [periplasm] => ADP [cytosol] + H+ [cytosol] + Phosphate [cytosol] + Urea [cytosol]. Urea transport via ABC system (periplasm), encoded by WP_028975766.1 and WP_028975767.1 and WP_028975768.1 and WP_028975769.1 and WP_081791697.1.
Subsystem: Transport, ABC system